M569_00806 targets
Genlisea aurea, PlantRegMap

Method: promoter scan with the factor's binding motif, no further support

Genes with the motif in their promoter (99):
M569_00334, M569_00356, M569_00359, M569_00371, M569_00378, M569_00492, M569_00493, M569_01000, M569_01227, M569_01293, M569_01593, M569_01596, M569_01605, M569_01876, M569_01892, M569_02075, M569_02513, M569_02573, M569_02854, M569_02860, M569_03016, M569_03441, M569_03516, M569_03553, M569_03607,
M569_03655, M569_03709, M569_03715, M569_03919, M569_04143, M569_04365, M569_04653, M569_05510, M569_05512, M569_05520, M569_05766, M569_05845, M569_06074, M569_06132, M569_06322, M569_06543, M569_06602, M569_06692, M569_06730, M569_07088, M569_07090, M569_07214, M569_07216, M569_07267, M569_07336,
M569_07611, M569_07659, M569_08285, M569_08325, M569_08532, M569_09043, M569_09294, M569_09627, M569_09691, M569_09702, M569_09876, M569_10244, M569_10587, M569_10730, M569_10815, M569_10843, M569_10845, M569_11023, M569_11043, M569_11078, M569_11577, M569_11702, M569_11815, M569_11959, M569_12105,
M569_12381, M569_12468, M569_12469, M569_12587, M569_12841, M569_13395, M569_13536, M569_13758, M569_14463, M569_14877, M569_14970, M569_15038, M569_15290, M569_15336, M569_15391, M569_15535, M569_15624, M569_15694, M569_15832, M569_16026, M569_16741, M569_17196, M569_17505, M569_17528
